KBase model GCF_001488575.1: Valine, leucine and isoleucine biosynthesis
Organism: Halobacterium hubeiense
8 reactions and 7 genes.
The model file names no subsystems; reactions are grouped by the subsystem or pathway that their identifiers have in BiGG, VMH, KEGG or MetaCyc, so a group may be only a fragment of its pathway.

- H2O + Acetyl-CoA + 3-Methyl-2-oxobutanoate -> CoA + H+ + 2-Isopropylmalate in the cytosol. acetyl-CoA:3-methyl-2-oxobutanoate C-acetyltransferase (thioester-hydrolysing, carboxymethyl-forming) (EC 2.3.3.13, 4.1.3.12), encoded by HHUB_RS01825 and HHUB_RS09840.
- 2-Isopropylmalate <-> H2O + 2-Isopropylmaleate in the cytosol. 2-Isopropylmalate hydro-lyase (EC 4.2.1.33), encoded by leuD [HHUB_RS09810] or leuC [HHUB_RS09815] or (leuD [HHUB_RS09810] and leuC [HHUB_RS09815]).
- 3-Isopropylmalate <-> H2O + 2-Isopropylmaleate in the cytosol. 3-Isopropylmalate hydro-lyase (EC 4.2.1.33), encoded by leuD [HHUB_RS09810] or leuC [HHUB_RS09815] or (leuD [HHUB_RS09810] and leuC [HHUB_RS09815]).
- 2-Aceto-2-hydroxybutanoate <-> (R)-3-Hydroxy-3-methyl-2-oxopentanoate in the cytosol. (S)-2-Aceto-2-hydroxybutanoate:NADP+ oxidoreductase (isomerizing) (EC 1.1.1.86, 5.4.99.3), encoded by ilvC [HHUB_RS09825].
- NADP + 2,3-Dihydroxy-3-methylvalerate <-> NADPH + H+ + (R)-3-Hydroxy-3-methyl-2-oxopentanoate in the cytosol. (R)-2,3-Dihydroxy-3-methylpentanoate:NADP+ oxidoreductase (isomerizing) (EC 1.1.1.86), encoded by ilvC [HHUB_RS09825].
- NAD + 3-Isopropylmalate <-> NADH + H+ + 2-isopropyl-3-oxosuccinate in the cytosol. 3-Isopropylmalate:NAD+ oxidoreductase (EC 1.1.1.85), encoded by HHUB_RS09805.
- 2,3-Dihydroxy-3-methylvalerate -> H2O + 3MOP in the cytosol. (R)-2,3-Dihydroxy-3-methylpentanoate hydro-lyase (EC 4.2.1.9), encoded by ilvD [HHUB_RS10150].
- NADP + 2,3-Dihydroxy-isovalerate <-> NADPH + H+ + 2-Oxo-3-hydroxyisovalerate in the cytosol. (R)-2,3-Dihydroxy-3-methylbutanoate:NADP+ oxidoreductase (isomerizing) (EC 1.1.1.86), encoded by ilvC [HHUB_RS09825].

Genes: HHUB_RS01825, HHUB_RS09840, ilvC, leuD, leuC, HHUB_RS09805, ilvD